Organism: Paenibacillus rhizophilus. Proteins placed by automatic annotation (unreviewed entries).

Sub-pathway: dimethylallyl diphosphate from (2E)-4-hydroxy-3-methylbutenyl diphosphate
Step 1 of 1: 4-hydroxy-3-methylbut-2-enyl diphosphate reductase (EC 1.17.7.4). Genes: ispH (EH198_06420, A0A3N9P8T5)
  dimethylallyl diphosphate + 2 oxidized [2Fe-2S]-[ferredoxin] + H2O = (2E)-4-hydroxy-3-methylbut-2-enyl diphosphate + 2 reduced [2Fe-2S]-[ferredoxin] + 2 H(+) [RHEA:24825]
  isopentenyl diphosphate + 2 oxidized [2Fe-2S]-[ferredoxin] + H2O = (2E)-4-hydroxy-3-methylbut-2-enyl diphosphate + 2 reduced [2Fe-2S]-[ferredoxin] + 2 H(+) [RHEA:24488]

Pathway: dimethylallyl diphosphate biosynthesis (isoprenoid biosynthesis) in Paenibacillus rhizophilus.
